Carbohydrate-active enzymes of one genome, by CAZy family (locus or protein name [GenBank protein]).
Glycoside Hydrolases (GH) in 38 proteins; GlycosylTransferases (GT) in 52 proteins; Polysaccharide Lyases (PL) in 2 proteins; Carbohydrate Esterases (CE) in 14 proteins; Auxiliary Activitys (AA) in 3 proteins; Carbohydrate-Binding Modules (CBM) in 20 proteins

GH1
  FRY47_18460 [QEF18258.1]
GH4
  FRY47_25560 (CelF) [QEF19604.1]
GH8
  FRY47_13120 [QEF17266.1]
GH13
  FRY47_03250 (TreC) [QEF15431.1]
  FRY47_17030 (AmyS) [QEF17986.1]
  FRY47_05825 [QEF15890.1]
  FRY47_19755 (MalL) [QEF18509.1]
  FRY47_02165 [QEF15239.1]
GH13+CBM20
  FRY47_27030 [QEF19997.1]
GH18
  FRY47_18285 [QEF18224.1]
GH18+CBM2
  FRY47_02240 [QEF15253.1]
GH18+CE4+GT2
  FRY47_16745 [QEF19958.1]
GH23
  FRY47_18150 [QEF19964.1]
  FRY47_12285 [QEF17117.1]
  FRY47_27810 [QEF20119.1]
  FRY47_08250 [QEF16357.1]
GH25
  FRY47_11335 [QEF16939.1]
  FRY47_13810 [QEF17392.1]
  FRY47_08750 [QEF16454.1]
  FRY47_18050 [QEF18180.1]
GH32
  FRY47_04015 (ScrB) [QEF15555.1]
GH73
  FRY47_12300 [QEF17120.1]
  FRY47_27515 [QEF20073.1]
  FRY47_28445 [QEF20231.1]
  FRY47_04630 [QEF15673.1]
GH113
  FRY47_15895 [QEF17780.1]
GH126
  FRY47_25630 [QEF19618.1]
GH170
  FRY47_04350 [QEF15620.1]
  FRY47_04180 [QEF15586.1]
  FRY47_04210 [QEF15592.1]
GH190
  FRY47_27115 [QEF20014.1]
  FRY47_27110 [QEF20013.1]
GHnc
  FRY47_09715 [QEF16634.1]
GT1
  FRY47_13700 [QEF17374.1]
  FRY47_10220 [QEF16730.1]
  FRY47_12880 [QEF17221.1]
GT2
  FRY47_16760 [QEF17934.1]
  FRY47_26705 [QEF19829.1]
  FRY47_26690 [QEF19826.1]
  FRY47_06070 [QEF15936.1]
  FRY47_26675 [QEF19823.1]
  FRY47_11110 [QEF16897.1]
  FRY47_25705 [QEF19633.1]
  FRY47_06090 [QEF15940.1]
  FRY47_25870 [QEF19665.1]
  FRY47_07900 [QEF16289.1]
GT2+GT2
  FRY47_09575 [QEF16608.1]
  FRY47_28825 [QEF20297.1]
  FRY47_02545 [QEF19890.1]
  FRY47_14780 [QEF19939.1]
  FRY47_14785 [QEF17577.1]
  FRY47_02530 [QEF15308.1]
  FRY47_14765 [QEF17574.1]
GT4
  FRY47_25895 (fragment) [QEF19670.1]
  FRY47_26645 [QEF19817.1]
  FRY47_07905 [QEF16290.1]
  FRY47_07630 (BshA) [QEF16239.1]
  FRY47_25865 [QEF19664.1]
  FRY47_23460 [QEF19224.1]
GT4+GT2
  FRY47_01640 [QEF15144.1]
GT5
  FRY47_24005 (GlgA) [QEF19331.1]
GT26
  FRY47_14055 [QEF17438.1]
  FRY47_26640 [QEF19816.1]
GT28
  FRY47_20985 (MurG) [QEF18744.1]
  FRY47_18400 [QEF18247.1]
  FRY47_19220 (MurG) [QEF19968.1]
  FRY47_02565 [QEF15314.1]
GT35
  FRY47_24000 (GlgP) [QEF19330.1]
GT51
  FRY47_02810 [QEF15345.1]
  FRY47_07700 [QEF16253.1]
  FRY47_07230 [QEF16162.1]
  FRY47_05470 [QEF15824.1]
  FRY47_26415 [QEF19771.1]
  FRY47_11395 [QEF16951.1]
GT102
  FRY47_11115 [QEF16898.1]
GT119
  FRY47_19225 (SpovE) [QEF18406.1]
  FRY47_19415 [QEF18443.1]
  FRY47_27175 [QEF20025.1]
  FRY47_20495 [QEF18651.1]
  FRY47_06065 [QEF15935.1]
GT121
  FRY47_07895 [QEF16288.1]
GTnc
  FRY47_25880 [QEF19667.1]
GTnc+GTnc
  FRY47_17200 [QEF18019.1]
PL9
  FRY47_28620 [QEF20265.1]
PLnc
  FRY47_25885 [QEF19668.1]
CE4
  FRY47_09100 [QEF16519.1]
  FRY47_25535 [QEF19599.1]
  FRY47_14395 [QEF17505.1]
  FRY47_18690 [QEF18303.1]
  FRY47_09675 [QEF16627.1]
  FRY47_02440 (PdaA) [QEF15291.1]
  FRY47_09740 [QEF16639.1]
  FRY47_17740 (PdaB) [QEF18124.1]
  FRY47_00880 (PdaB) [QEF15035.1]
  FRY47_27495 [QEF20070.1]
  FRY47_28470 [QEF20236.1]
CE9
  FRY47_19965 (NagA) [QEF19973.1]
CE14
  FRY47_07625 (Bshb1) [QEF16238.1]
AA10
  FRY47_13840 [QEF17396.1]
AA10+CBM5
  FRY47_29315 [QEF20382.1]
  FRY47_13695 [QEF17373.1]
CBM32
  FRY47_12075 [QEF17080.1]
CBM34+GH13
  FRY47_19750 [QEF18508.1]
CBM41+CBM48+GH13
  FRY47_13385 (PulA) [QEF17313.1]
CBM48+GH13
  FRY47_24020 (GlgB) [QEF19334.1]
CBM50
  FRY47_22015 (SpoviD) [QEF18947.1]
  FRY47_07350 [QEF16185.1]
  FRY47_07385 [QEF16192.1]
  FRY47_08740 [QEF16452.1]
  FRY47_21855 (ExsA) [QEF18915.1]
CBM50+CBM50
  FRY47_18475 [QEF18261.1]
CBM50+CBM50+GH18
  FRY47_17685 [QEF18113.1]
CBM68+CBM48+GH13
  FRY47_23170 (PulA) [QEF19170.1]
CBM92
  FRY47_29320 [QEF20383.1]
CBMnc
  FRY47_08725 [QEF16449.1]

This is Bacillus cereus 09.